XMP biosynthesis via de novo pathway in Helicobacter japonicus

Class: Purine metabolism. Proteins placed by automatic annotation (unreviewed entries).

Sub-pathway: XMP from IMP
Step 1 of 1: IMP dehydrogenase (EC 1.1.1.205). Genes: guaB (LS65_006375, A0A4U8TN90)
  IMP + NAD(+) + H2O = XMP + NADH + H(+) [RHEA:11708]
